Organism: Aspergillus glaucus CBS 516.65. Proteins placed by automatic annotation (unreviewed entries).

Sub-pathway: UDP-alpha-D-glucuronate from UDP-alpha-D-glucose
Step 1 of 1: UDP-glucose 6-dehydrogenase (EC 1.1.1.22). Genes: ASPGLDRAFT_861286 (A0A1L9V8T3), ASPGLDRAFT_118396 (A0A1L9VVI0)
  UDP-alpha-D-glucose + 2 NAD(+) + H2O = UDP-alpha-D-glucuronate + 2 NADH + 3 H(+) [RHEA:23596]

Not placed at a step:
Other members. Genes: ASPGLDRAFT_35725 (A0A1L9VII3)

Pathway: UDP-alpha-D-glucuronate biosynthesis (nucleotide-sugar biosynthesis) in Aspergillus glaucus CBS 516.65.
